Organism: Mus musculus (translated from human by orthology)
Evidence: text mining, prediction, high-throughput screens or automatic expansion of pathway diagrams; not curated as such by hand

Text-mined or predicted regulation:
1. E2f4 (Transcription factor E2F4) regulates transcription of [this gene product] [HTRIdb, PAZAR, DoRothEA confidence D; PMID 17531812]
2. Transcription factors without a cited paper, each regulates transcription of [this gene product]: Bcl3, Jund, Pax5 [ENCODE-proximal]; Ctcf [ENCODE-proximal, PAZAR, DoRothEA confidence D]; Ets1, Stat1 [PAZAR, DoRothEA confidence D]; Etv1, Prdm14, Srebf2 [ReMap, DoRothEA confidence D]; Sp4 [HOCOMOCO, JASPAR, ReMap, DoRothEA confidence C]

Target: Nudt8
Identifier: Q9CR24
Protein name: Mitochondrial coenzyme A diphosphatase NUDT8